# Photosynthesis > photophosphorylation > photosystem I > assembly and maintenance > assembly factor (PYG7)

Organism: Calamus simplicifolius
Source: MapMan bin assignment (PLAZA 5.0)

Genes assigned to this bin (1):
- CALSI_Maker00020680

Identifier: 1.1.4.3.5
Parent bin: Photosynthesis > photophosphorylation > photosystem I > assembly and maintenance
